Organism: Pseudidiomarina atlantica. Proteins placed by automatic annotation (unreviewed entries).

Sub-pathway: iminoaspartate from L-aspartate (oxidase route)
Step 1 of 1: L-aspartate oxidase (EC 1.4.3.16). Genes: IDAT_00465 (A0A094IR62)
  L-aspartate + O2 = iminosuccinate + H2O2 [RHEA:25876]

Sub-pathway: quinolinate from L-kynurenine
Step 2 of 3: kynureninase (EC 3.7.1.3). Genes: kynU (IDAT_09120, A0A094J787)
  L-kynurenine + H2O = anthranilate + L-alanine + H(+) [RHEA:16813]
  3-hydroxy-L-kynurenine + H2O = 3-hydroxyanthranilate + L-alanine + H(+) [RHEA:25143]

Sub-pathway: quinolinate from iminoaspartate
Step 1 of 1: quinolinate synthase (EC 2.5.1.72). Genes: nadA (IDAT_09805, A0A094IKR0)
  iminosuccinate + dihydroxyacetone phosphate = quinolinate + phosphate + 2 H2O + H(+) [RHEA:25888]

Sub-pathway: nicotinate D-ribonucleotide from quinolinate
Step 1 of 1: nicotinate-nucleotide diphosphorylase (carboxylating) (EC 2.4.2.19). Genes: IDAT_05135 (A0A094L336)
  nicotinate beta-D-ribonucleotide + CO2 + diphosphate = quinolinate + 5-phospho-alpha-D-ribose 1-diphosphate + 2 H(+) [RHEA:12733]

Sub-pathway: deamido-NAD(+) from nicotinate D-ribonucleotide
Step 1 of 1: nicotinate-nucleotide adenylyltransferase (EC 2.7.7.18). Genes: nadD (IDAT_07960, A0A094J7U6)
  nicotinate beta-D-ribonucleotide + ATP + H(+) = deamido-NAD(+) + diphosphate [RHEA:22860]

Sub-pathway: NAD(+) from deamido-NAD(+) (L-Gln route)
Step 1 of 1: NAD(+) synthase (glutamine-hydrolyzing) (EC 6.3.5.1). Genes: nadE (IDAT_12650, A0A094KZT0)
  deamido-NAD(+) + L-glutamine + ATP + H2O = L-glutamate + AMP + diphosphate + NAD(+) + H(+) [RHEA:24384]

Pathway: NAD(+) biosynthesis (cofactor biosynthesis) in Pseudidiomarina atlantica.
